A KEGG organism pathway
Organism: Plautia stali symbiont (Prokaryotes > Bacteria > Enterobacteria > unclassified Enterobacteriaceae)
The steps and any description are KEGG's general ones. This genome's genes are matched to them by orthology.
Only part of this genome's gene assignments is listed here.

[Reactions]
L-Tyrosine => L-Tyrosyl-tRNA(Tyr). ATP + L-Tyrosine + tRNA(Tyr) <=> AMP + Diphosphate + L-Tyrosyl-tRNA(Tyr) (R02918, EC 6.1.1.1). Catalysed by tyrosyl-tRNA synthetase: E05_12900.
L-Alanine => L-Alanyl-tRNA. ATP + L-Alanine + tRNA(Ala) <=> AMP + Diphosphate + L-Alanyl-tRNA (R03038, EC 6.1.1.7). Catalysed by alanyl-tRNA synthetase: E05_32690.
L-Arginine => L-Arginyl-tRNA(Arg). ATP + L-Arginine + tRNA(Arg) <=> AMP + Diphosphate + L-Arginyl-tRNA(Arg) (R03646, EC 6.1.1.19). Catalysed by arginyl-tRNA synthetase: E05_14450.
L-Asparagine => L-Asparaginyl-tRNA(Asn). ATP + L-Asparagine + tRNA(Asn) <=> AMP + Diphosphate + L-Asparaginyl-tRNA(Asn) (R03648, EC 6.1.1.22). Catalysed by asparaginyl-tRNA synthetase: E05_10810.
L-Asparaginyl-tRNA(Asn) => L-Aspartyl-tRNA(Asn). L-Asparaginyl-tRNA(Asn) + L-Glutamate + Orthophosphate + ADP <=> L-Aspartyl-tRNA(Asn) + L-Glutamine + ATP + H2O (R04212, EC 6.3.5.6). Catalysed by aspartyl-tRNA(Asn)/glutamyl-tRNA(Gln) amidotransferase subunit A: E05_05090.
L-Cysteine => L-Cysteinyl-tRNA(Cys). ATP + L-Cysteine + tRNA(Cys) <=> AMP + Diphosphate + L-Cysteinyl-tRNA(Cys) (R03650, EC 6.1.1.16). Catalysed by cysteinyl-tRNA synthetase: E05_47970.
L-Glutamine => Glutaminyl-tRNA. ATP + L-Glutamine + tRNA(Gln) <=> AMP + Diphosphate + Glutaminyl-tRNA (R03652, EC 6.1.1.18). Catalysed by glutaminyl-tRNA synthetase: E05_07880.
Glutaminyl-tRNA => L-Glutamyl-tRNA(Gln). Glutaminyl-tRNA + L-Glutamate + Orthophosphate + ADP <=> L-Glutamyl-tRNA(Gln) + L-Glutamine + ATP + H2O (R03905, EC 6.3.5.7). Catalysed by aspartyl-tRNA(Asn)/glutamyl-tRNA(Gln) amidotransferase subunit A: E05_05090.
Glycine => Glycyl-tRNA(Gly). ATP + Glycine + tRNA(Gly) <=> AMP + Diphosphate + Glycyl-tRNA(Gly) (R03654, EC 6.1.1.14). Catalysed by glycyl-tRNA synthetase alpha chain: E05_28190; glycyl-tRNA synthetase beta chain: E05_28180.
L-Histidine => L-Histidyl-tRNA(His). ATP + L-Histidine + tRNA(His) <=> AMP + Diphosphate + L-Histidyl-tRNA(His) (R03655, EC 6.1.1.21). Catalysed by histidyl-tRNA synthetase: E05_26670.
L-Isoleucine => L-Isoleucyl-tRNA(Ile). ATP + L-Isoleucine + tRNA(Ile) <=> AMP + Diphosphate + L-Isoleucyl-tRNA(Ile) (R03656, EC 6.1.1.5). Catalysed by isoleucyl-tRNA synthetase: E05_44290.
L-Leucine => L-Leucyl-tRNA. ATP + L-Leucine + tRNA(Leu) <=> AMP + Diphosphate + L-Leucyl-tRNA (R03657, EC 6.1.1.4). Catalysed by leucyl-tRNA synthetase: E05_07660.
L-Lysine => L-Lysyl-tRNA. ATP + L-Lysine + tRNA(Lys) <=> AMP + Diphosphate + L-Lysyl-tRNA (R03658, EC 6.1.1.6). Catalysed by lysyl-tRNA synthetase, class II: E05_47030.
L-Methionine => L-Methionyl-tRNA. ATP + L-Methionine + tRNA(Met) <=> AMP + Diphosphate + L-Methionyl-tRNA (R03659, EC 6.1.1.10). Catalysed by methionyl-tRNA synthetase: E05_24320.
L-Methionyl-tRNA + 10-Formyltetrahydrofolate <=> Tetrahydrofolate + N-Formylmethionyl-tRNA (R03940, EC 2.1.2.9). Catalysed by methionyl-tRNA formyltransferase: E05_40380.
L-Phenylalanine => L-Phenylalanyl-tRNA(Phe). ATP + L-Phenylalanine + tRNA(Phe) <=> AMP + Diphosphate + L-Phenylalanyl-tRNA(Phe) (R03660, EC 6.1.1.20). Catalysed by phenylalanyl-tRNA synthetase alpha chain: E05_12340; phenylalanyl-tRNA synthetase beta chain: E05_12350.
L-Proline => L-Prolyl-tRNA(Pro). ATP + L-Proline + tRNA(Pro) <=> AMP + Diphosphate + L-Prolyl-tRNA(Pro) (R03661, EC 6.1.1.15). Catalysed by prolyl-tRNA synthetase: E05_03480.
L-Serine => L-Seryl-tRNA(Ser). ATP + L-Serine + tRNA(Ser) <=> AMP + Diphosphate + L-Seryl-tRNA(Ser) (R03662, EC 6.1.1.11). Catalysed by seryl-tRNA synthetase: E05_10450.
L-Threonine => L-Threonyl-tRNA(Thr). ATP + L-Threonine + tRNA(Thr) <=> AMP + Diphosphate + L-Threonyl-tRNA(Thr) (R03663, EC 6.1.1.3). Catalysed by threonyl-tRNA synthetase: E05_12300.
L-Tryptophan => L-Tryptophanyl-tRNA(Trp). ATP + L-Tryptophan + tRNA(Trp) <=> AMP + Diphosphate + L-Tryptophanyl-tRNA(Trp) (R03664, EC 6.1.1.2). Catalysed by tryptophanyl-tRNA synthetase: E05_41250.
L-Valine => L-Valyl-tRNA(Val). ATP + L-Valine + tRNA(Val) <=> AMP + Diphosphate + L-Valyl-tRNA(Val) (R03665, EC 6.1.1.9). Catalysed by valyl-tRNA synthetase: valS (E05_18760).
L-Aspartate => L-Aspartyl-tRNA(Asp). tRNA(Asp) + L-Aspartate + ATP <=> L-Aspartyl-tRNA(Asp) + Diphosphate + AMP (R05577, EC 6.1.1.12). Catalysed by aspartyl-tRNA synthetase: E05_14580.
L-Glutamate => L-Glutamyl-tRNA(Glu). tRNA(Glu) + L-Glutamate + ATP <=> L-Glutamyl-tRNA(Glu) + Diphosphate + AMP (R05578, EC 6.1.1.17). Catalysed by glutamyl-tRNA synthetase: E05_18700.
L-Serine => L-Seryl-tRNA(Sec). ATP + L-Serine + tRNA(Sec) <=> AMP + Diphosphate + L-Seryl-tRNA(Sec) (R08218, EC 6.1.1.11). Catalysed by seryl-tRNA synthetase: E05_10450.
L-Seryl-tRNA(Sec) => L-Selenocysteinyl-tRNA(Sec). L-Seryl-tRNA(Sec) + Selenophosphoric acid <=> L-Selenocysteinyl-tRNA(Sec) + Orthophosphate (R08219, EC 2.9.1.1). Catalysed by L-seryl-tRNA(Ser) seleniumtransferase: E05_17950.

[Other genes on the map]
E05_t00080: tRNA-Asn [K14220]
E05_t00100: tRNA-Asp [K14221]
E05_t00510: tRNA Cys [K14222]
E05_t00400: tRNA-Glu [K14224]
E05_t00330: tRNA His [K14226]
E05_t00530: tRNA Trp [K14235]

Name of this pathway: Aminoacyl-tRNA biosynthesis - Plautia stali symbiont
KEGG pathway psts00970
Class: Genetic Information Processing > Translation
